Organism: Crocuta crocuta. Proteins placed by automatic annotation (unreviewed entries).

Sub-pathway: xanthine from guanine
Step 1 of 1: guanine deaminase (EC 3.5.4.3). Genes: Gda (FOF47_R04846, A0A6G1B3L7)
  guanine + H2O + H(+) = xanthine + NH4(+) [RHEA:14665]

Pathway: guanine degradation (purine metabolism) in Crocuta crocuta.
